D-alanine biosynthesis in Bizionia argentinensis JUB59

Class: Amino-acid biosynthesis. Proteins placed by automatic annotation (unreviewed entries).

Sub-pathway: D-alanine from L-alanine
Step 1 of 1: alanine racemase (EC 5.1.1.1). Genes: alr (BZARG_1100, G2EEJ9)
  L-alanine = D-alanine [RHEA:20249]
